# Pyrimidine metabolism - Thermococcus eurythermalis
KEGG pathway teu00240
Organism: Thermococcus eurythermalis (Prokaryotes > Archaea > Methanobacteriota > Thermococcus)
Derived from the reference map by orthology, which does not show that the pathway is active here.
Class: Metabolism > Nucleotide metabolism

Pyrimidine ribonucleotide biosynthesis, UMP => UDP/UTP,CDP/CTP (module M00052, complete in this genome):
(1) UMP <=> UDP. ATP + UMP <=> ADP + UDP (R00158, EC 2.7.4.22). Catalysed by uridylate kinase: TEU_04165.
(2) UDP <=> UTP. ATP + UDP <=> ADP + UTP (R00156, EC 2.7.4.6). Catalysed by nucleoside-diphosphate kinase: TEU_09080.
(3) UTP => CTP. ATP + UTP + Ammonia <=> ADP + Orthophosphate + CTP (R00571, EC 6.3.4.2). Catalysed by CTP synthase: pyrG (TEU_07690). Alternatively: ATP + UTP + L-Glutamine + H2O <=> ADP + Orthophosphate + CTP + L-Glutamate (R00573, EC 6.3.4.2). Catalysed by CTP synthase: pyrG.
(4) CTP <=> CDP. ATP + CDP <=> ADP + CTP (R00570, EC 2.7.4.6). Catalysed by nucleoside-diphosphate kinase: TEU_09080.

De novo pyrimidine biosynthesis, glutamine (+ PRPP) => UMP (module M00051, partly present):
(1) L-Glutamine => Carbamoyl phosphate. Reaction R00575. No gene is listed for this step.
(2) Carbamoyl phosphate => N-Carbamoyl-L-aspartate. Carbamoyl phosphate + L-Aspartate <=> Orthophosphate + N-Carbamoyl-L-aspartate (R01397, EC 2.1.3.2). Catalysed by aspartate carbamoyltransferase catalytic subunit: TEU_01200; aspartate carbamoyltransferase regulatory subunit: TEU_01205.
(3) N-Carbamoyl-L-aspartate <=> (S)-Dihydroorotate. (S)-Dihydroorotate + H2O <=> N-Carbamoyl-L-aspartate (R01993, EC 3.5.2.3). Catalysed by dihydroorotase: TEU_03180.
(4) (S)-Dihydroorotate <=> Orotate. (S)-Dihydroorotate + NAD+ <=> Orotate + H+ + NADH (R01869, EC 1.3.1.14). Catalysed by dihydroorotate dehydrogenase electron transfer subunit: TEU_03175; dihydroorotate dehydrogenase (NAD+) catalytic subunit: TEU_04195.
(5) Orotate + 5-Phospho-alpha-D-ribose 1-diphosphate <=> Orotidine 5'-phosphate. Orotidine 5'-phosphate + Diphosphate <=> Orotate + 5-Phospho-alpha-D-ribose 1-diphosphate (R01870, EC 2.4.2.10). Catalysed by orotate phosphoribosyltransferase: TEU_01450.
(6) Orotidine 5'-phosphate => UMP. Orotidine 5'-phosphate <=> UMP + CO2 (R00965, EC 4.1.1.23). Catalysed by orotidine-5'-phosphate decarboxylase: TEU_00175.

Pyrimidine deoxyribonucleotide biosynthesis, UDP => dTTP (module M00938, partly present):
(1) UDP => dUDP. dUDP + Thioredoxin disulfide + H2O <=> Thioredoxin + UDP (R02018, EC 1.17.4.1). Catalysed by ribonucleoside-diphosphate reductase alpha chain: TEU_03710.
(2) dUDP <=> dUTP. ATP + dUDP <=> ADP + dUTP (R02331, EC 2.7.4.6). Catalysed by nucleoside-diphosphate kinase: TEU_09080.
(3) dUTP => dUMP. Reaction R02100. No gene is listed for this step.
(4) dUMP => dTMP. 5,10-Methylenetetrahydrofolate + dUMP + NADPH + H+ <=> Tetrahydrofolate + dTMP + NADP+ (R06613, EC 2.1.1.148). Catalysed by thymidylate synthase (FAD): TEU_07070.
(5) dTMP => dTDP. ATP + dTMP <=> ADP + dTDP (R02094, EC 2.7.4.9). Catalysed by dTMP kinase: TEU_05840.
(6) dTDP <=> dTTP. ATP + dTDP <=> ADP + dTTP (R02093, EC 2.7.4.6). Catalysed by nucleoside-diphosphate kinase: TEU_09080.

Deoxyribonucleotide biosynthesis, ADP/GDP/CDP/UDP => dATP/dGTP/dCTP/dUTP (module M00053, partly present):
(1) ADP => dADP. dADP + Thioredoxin disulfide + H2O <=> Thioredoxin + ADP (R02017, EC 1.17.4.1). Catalysed by ribonucleoside-diphosphate reductase alpha chain: TEU_03710.
(2) dADP => dATP. ATP + dADP <=> ADP + dATP (R01137, EC 2.7.4.6). Catalysed by nucleoside-diphosphate kinase: TEU_09080.
(3) New starting compound: GDP => dGDP. dGDP + Thioredoxin disulfide + H2O <=> GDP + Thioredoxin (R02019, EC 1.17.4.1). Catalysed by ribonucleoside-diphosphate reductase alpha chain: TEU_03710.
(4) dGDP => dGTP. ATP + dGDP <=> ADP + dGTP (R01857, EC 2.7.4.6). Catalysed by nucleoside-diphosphate kinase: TEU_09080.
(5) New starting compound: CDP => dCDP. dCDP + Thioredoxin disulfide + H2O <=> Thioredoxin + CDP (R02024, EC 1.17.4.1). Catalysed by ribonucleoside-diphosphate reductase alpha chain: TEU_03710.
(6) dCDP <=> dCTP. ATP + dCDP <=> ADP + dCTP (R02326, EC 2.7.4.6). Catalysed by nucleoside-diphosphate kinase: TEU_09080.
(7) New starting compound: UDP => dUDP. Reaction R02018 (TEU_03710), as in step 1 of module M00938.
(8) dUDP <=> dUTP. Reaction R02331 (TEU_09080), as in step 2 of module M00938.

Further reactions:
  3-Ureidopropionate => beta-Alanine. 3-Ureidopropionate + H2O <=> beta-Alanine + CO2 + Ammonia (R00905, EC 3.5.1.6). Catalysed by beta-ureidopropionase: TEU_04460.
  (R)-3-Ureidoisobutyrate => (R)-3-Amino-2-methylpropanoate. (R)-3-Ureidoisobutyrate + H2O <=> (R)-3-Amino-2-methylpropanoate + CO2 + Ammonia (R04666, EC 3.5.1.6). Catalysed by beta-ureidopropionase: TEU_04460.
  Uracil => UMP. UMP + Diphosphate <=> Uracil + 5-Phospho-alpha-D-ribose 1-diphosphate (R00966, EC 2.4.2.9). Catalysed by uracil phosphoribosyltransferase: TEU_05970.
  UMP => Uridine. UMP + H2O <=> Uridine + Orthophosphate (R00963, EC 3.1.3.5). Catalysed by 5'/3'-nucleotidase: TEU_08780.
  UMP => Uracil. UMP + Orthophosphate <=> Uracil + D-Ribose 1,5-bisphosphate (R10838, EC 2.4.2.57). Catalysed by AMP phosphorylase: TEU_10940.
  Uridine <=> Uracil. Uridine + Orthophosphate <=> Uracil + alpha-D-Ribose 1-phosphate (R01876, EC 2.4.2.3). Catalysed by uridine phosphorylase: TEU_05440.
  dUMP => dUDP. ATP + dUMP <=> ADP + dUDP (R02098, EC 2.7.4.9). Catalysed by dTMP kinase: TEU_05840.
  dUMP => Deoxyuridine. dUMP + H2O <=> Deoxyuridine + Orthophosphate (R02102, EC 3.1.3.5). Catalysed by 5'/3'-nucleotidase: TEU_08780.
  Deoxyuridine <=> Uracil. Deoxyuridine + Orthophosphate <=> Uracil + 2-Deoxy-D-ribose 1-phosphate (R02484, EC 2.4.2.3). Catalysed by uridine phosphorylase: TEU_05440.
  dTMP => Thymidine. dTMP + H2O <=> Thymidine + Orthophosphate (R01569, EC 3.1.3.5). Catalysed by 5'/3'-nucleotidase: TEU_08780.
  dTTP => dTMP. dTTP + H2O <=> dTMP + Diphosphate (R11323, EC 3.6.1.-). Catalysed by nucleoside triphosphate pyrophosphatase: TEU_08710.
  UTP => UMP. UTP + H2O <=> UMP + Diphosphate (R00662, EC 3.6.1.-). Catalysed by nucleoside triphosphate pyrophosphatase: TEU_08710.
  UTP => dUTP. UTP + Formate <=> dUTP + CO2 + H2O (R11635, EC 1.1.98.6). Catalysed by ribonucleoside-triphosphate reductase (formate): TEU_00855.
  CTP => CMP. CTP + H2O <=> CMP + Diphosphate (R00515, EC 3.6.1.-). Catalysed by nucleoside triphosphate pyrophosphatase: TEU_08710.
  Cytidine => CMP. ATP + Cytidine <=> ADP + CMP (R00513, EC 2.7.1.213). Catalysed by cytidine kinase: TEU_02660.
  CMP => Cytidine. CMP + H2O <=> Cytidine + Orthophosphate (R00511, EC 3.1.3.5). Catalysed by 5'/3'-nucleotidase: TEU_08780.
  CMP <=> CDP. ATP + CMP <=> ADP + CDP (R00512, EC 2.7.4.25). Catalysed by CMP/dCMP kinase: TEU_05200.
  CMP => Cytosine. CMP + Orthophosphate <=> Cytosine + D-Ribose 1,5-bisphosphate (R10837, EC 2.4.2.57). Catalysed by AMP phosphorylase: TEU_10940.
  dCMP => dUMP. dCMP + H2O <=> dUMP + Ammonia (R01663, EC 3.5.4.12). Catalysed by dCMP deaminase: TEU_00890.
  dCMP => Deoxycytidine. dCMP + H2O <=> Deoxycytidine + Orthophosphate (R01664, EC 3.1.3.5). Catalysed by 5'/3'-nucleotidase: TEU_08780.
  dCMP <=> dCDP. ATP + dCMP <=> ADP + dCDP (R01665, EC 2.7.4.25). Catalysed by CMP/dCMP kinase: TEU_05200.
  2'-Deoxy-5-hydroxymethylcytidine-5'-diphosphate => 2'-Deoxy-5-hydroxymethylcytidine-5'-triphosphate. 2'-Deoxy-5-hydroxymethylcytidine-5'-diphosphate + ATP <=> 2'-Deoxy-5-hydroxymethylcytidine-5'-triphosphate + ADP (R00139, EC 2.7.4.6). Catalysed by nucleoside-diphosphate kinase: TEU_09080.
  dCTP => dUTP. dCTP + H2O <=> dUTP + Ammonia (R02325, EC 3.5.4.13). Catalysed by dCTP deaminase: TEU_05775.
  CTP => dCTP. CTP + Formate <=> dCTP + CO2 + H2O (R11636, EC 1.1.98.6). Catalysed by ribonucleoside-triphosphate reductase (formate): TEU_00855.
  3'-UMP => Uridine. 3'-UMP + H2O <=> Uridine + Orthophosphate (R01877, EC 3.1.3.6). Catalysed by 5'/3'-nucleotidase: TEU_08780.
  3'-CMP => Cytidine. 3'-CMP + H2O <=> Cytidine + Orthophosphate (R02370, EC 3.1.3.6). Catalysed by 5'/3'-nucleotidase: TEU_08780.

Modules complete in this genome:
  Pyrimidine ribonucleotide biosynthesis, UMP => UDP/UTP,CDP/CTP (M00052)
  Pentose bisphosphate pathway (nucleoside degradation), archaea, nucleoside/NMP => 3-PGA/glycerone phosphate (M00968)
